Coenzyme A biosynthesis in Chryseobacterium oranimense

Class: Cofactor biosynthesis. Proteins placed by automatic annotation (unreviewed entries).

Sub-pathway: CoA from (R)-pantothenate
Step 1 of 5: pantothenate kinase (EC 2.7.1.33). Genes: coaX (SAMN05421866_1853, A0A1M5PKH2)
  (R)-pantothenate + ATP = (R)-4'-phosphopantothenate + ADP + H(+) [RHEA:16373]
Step 3 of 5: phosphopantothenoylcysteine decarboxylase (EC 4.1.1.36); phosphopantothenate--cysteine ligase (CTP) (EC 6.3.2.5). Genes: coaBC (SAMN05421866_3783, A0A1M5VXH8)
  N-[(R)-4-phosphopantothenoyl]-L-cysteine + H(+) = (R)-4'-phosphopantetheine + CO2 [RHEA:16793]
  (R)-4'-phosphopantothenate + L-cysteine + CTP = N-[(R)-4-phosphopantothenoyl]-L-cysteine + CMP + diphosphate + H(+) [RHEA:19397]
Step 4 of 5: pantetheine-phosphate adenylyltransferase (EC 2.7.7.3). Genes: coaD (SAMN05421866_3990, A0A1M5WG10)
  (R)-4'-phosphopantetheine + ATP + H(+) = 3'-dephospho-CoA + diphosphate [RHEA:19801]
Step 5 of 5: dephospho-CoA kinase (EC 2.7.1.24). Genes: coaE (SAMN05421866_4350, A0A1M5X381)
  3'-dephospho-CoA + ATP = ADP + CoA + H(+) [RHEA:18245]
